Organism: Micromonospora yangpuensis. Proteins placed by automatic annotation (unreviewed entries).

Other members. Genes: lspA (GA0070617_4122, A0A1C6UZT7)

Pathway: lipoprotein biosynthesis (signal peptide cleavage) (protein modification) in Micromonospora yangpuensis.
